Alanine, aspartate and glutamate metabolism - Roseomonas cutis
KEGG pathway rcd00250
Organism: Roseomonas cutis (Prokaryotes > Bacteria > Alphaproteobacteria > Roseomonas)
Projected from a reference pathway through KEGG orthologs, so not all of it need apply to this organism.
Only part of this genome's gene assignments is listed here.
Class: Metabolism > Amino acid metabolism

[Reactions]
L-Glutamate => L-Glutamine. ATP + L-Glutamate + Ammonia <=> ADP + Orthophosphate + L-Glutamine (R00253, EC 6.3.1.2). Catalysed by glutamine synthetase: glnA (LPC08_03615).
(S)-1-Pyrroline-5-carboxylate <=> L-Glutamate. (S)-1-Pyrroline-5-carboxylate + NAD+ + 2 H2O <=> L-Glutamate + NADH + H+ (R00707, EC 1.2.1.88). Catalysed by RHH-type transcriptional regulator, proline utilization regulon repressor / proline dehydrogenase / delta 1-pyrroline-5-carboxylate dehydrogenase: putA (LPC08_02165).
(S)-1-Pyrroline-5-carboxylate <=> L-Glutamate. (S)-1-Pyrroline-5-carboxylate + NADP+ + 2 H2O <=> L-Glutamate + NADPH + H+ (R00708, EC 1.2.1.88). Catalysed by RHH-type transcriptional regulator, proline utilization regulon repressor / proline dehydrogenase / delta 1-pyrroline-5-carboxylate dehydrogenase: putA.
